A KEGG organism pathway
Organism: Lipotes vexillifer (Yangtze River dolphin) (Eukaryotes > Animals > Mammals > Artiodactyla)
Projected from a reference pathway through KEGG orthologs, so not all of it need apply to this organism.

Interactions and regulation (reference wiring, genes placed by orthology):
  Key: -> activation, -| inhibition, => induced expression, =| repressed expression, --- binding, -+- dissociation, ..> indirect effect, -/- lost interaction, ... state change.
  IFNG -> IFNGR1/IFNGR2
  IFNGR1/IFNGR2 -> STAT1 (indirect effect)
  STAT1 -| TRAF6/TRAF2 (indirect effect)
  TRAF6/TRAF2 -> the complex of MAP3K7 + TAB1/TAB2
  TRAF6/TRAF2 --- LCK/FYN; GAB2
  TRAF6/TRAF2 -> RAC1; MAP3K14 (indirect effect)
  LCK/FYN -> PIK3R1 group (PIK3R1, PIK3R3, PIK3R2, PIK3CA, PIK3CB, PIK3CD) (indirect effect)
  PIK3R1 group -> AKT3/AKT1/AKT2 (indirect effect)
  MAP3K14 -> CHUK (phosphorylation)
  CHUK -> RELB/NFKB2 (phosphorylation)
  RELB/NFKB2 => NFATC1; IFNB1
  GAB2 --- PLCG2
  RAC1 -> NOX1 group (NOX1, CYBA, NCF2, NCF1, NCF4)
  IL1A/IL1B -> IL1R1
  IL1R1 -> TRAF6/TRAF2 (indirect effect)
  GRB2 -> MAPK1/MAPK3 (indirect effect)
  CYLD -| TRAF6/TRAF2
  CYLD --- SQSTM1
  SQSTM1 --- TRAF6/TRAF2
  TNF -> TNFRSF1A
  TNFRSF1A -> TRAF6/TRAF2
  TGFB1/TGFB2 -> TGFBR1/TGFBR2
  TNFRSF11B -| TNFSF11
  TNFSF11 -> TNFRSF11A
  TNFRSF11A -> TRAF6/TRAF2
  TNFRSF11A -> BTK/TEC (indirect effect)
  TNFRSF11A -> FCGR2B/103088193 [FCGR2A]/103068717 [FCGR3]; TYROBP (phosphorylation, indirect effect)
  BTK/TEC -> PLCG2 (phosphorylation)
  BTK/TEC --- BLNK/LCP2
  BLNK/LCP2 --- PLCG2
  FHL2 -| TRAF6/TRAF2
  MAP3K7 -> MAP2K1; 103081641 [MAP2K6]; MAP2K7 (phosphorylation, indirect effect)
  MAP3K7 -> IKBKB (phosphorylation)
  IKBKB phosphorylates NFKBIA
  NFKBIA -+- NFKB1/RELA
  NFKB1/RELA => NFATC1; IFNB1
  103081641 [MAP2K6] -> MAPK12 group (MAPK12, MAPK14, MAPK13, MAPK11) (phosphorylation)
  MAPK12 group -> FOS group (FOS, FOSL1, FOSL2, FOSB, JUN, JUND, JUNB, 103072956 [FOS]) (phosphorylation)
  FOS group => NFATC1; IFNB1; CTSK; ACP5; CALCR; ITGB3
  MAP2K7 -> MAPK10/MAPK8/MAPK9 (phosphorylation)
  MAPK10/MAPK8/MAPK9 -> FOS group (phosphorylation)
  the complex of LILRB3 group (LILRB3, LILRA6, 103069792 [LILR], 103086106 [LILR], 103086672 [LILR]) + FCGR2B/103088193 [FCGR2A]/103068717 [FCGR3] --- SYK
  SYK -> BLNK/LCP2 (phosphorylation)
  the complex of TREM2/103083900 [SIRPA_B1_G] + TYROBP --- SYK
  Hydrogen peroxide -> MAPK12 group; MAPK10/MAPK8/MAPK9 (indirect effect)
  PPP3CC group (PPP3CC, PPP3CB, PPP3CA, PPP3R1, PPP3R2) -> NFATC1 (dephosphorylation)
  NFATC1 => CTSK; ACP5; CALCR; ITGB3
  IFNB1 -> IFNAR1/IFNAR2
  IFNAR1/IFNAR2 --- JAK1/TYK2
  JAK1/TYK2 -> STAT1/STAT2 (phosphorylation)
  STAT1/STAT2 --- IRF9
  IRF9 -| FOS/103072956 [FOS] (indirect effect)
  SOCS1/SOCS3 --- JAK1/TYK2
  CAMK4 -> CREB1 (phosphorylation)
  CREB1 => CTSK; ACP5; CALCR; ITGB3; FOS/103072956 [FOS]
  PPARG => FOS/103072956 [FOS]

Genes:
  PIK3CA (103085303): phosphatidylinositol 4,5-bisphosphate 3-kinase catalytic subunit alpha isoform [K00922; EC 2.7.1.153]
  PIK3CB (103088756): phosphatidylinositol 4,5-bisphosphate 3-kinase catalytic subunit beta isoform [K00922; EC 2.7.1.153]
  PIK3CD (103089257): LOW QUALITY PROTEIN: phosphatidylinositol 4,5-bisphosphate 3-kinase catalytic subunit delta isoform [K00922; EC 2.7.1.153]
  CTSK (103075087): cathepsin K [K01371; EC 3.4.22.38]
  NFKB1 (103068644): nuclear factor NF-kappa-B p105 subunit isoform X1 [K02580]
  PIK3R1 (103070370): phosphatidylinositol 3-kinase regulatory subunit alpha isoform X1 [K02649]
  PIK3R3 (103078725): LOW QUALITY PROTEIN: phosphatidylinositol 3-kinase regulatory subunit gamma [K02649]
  PIK3R2 (103083960): phosphatidylinositol 3-kinase regulatory subunit beta [K02649]
  TNF (103083231): tumor necrosis factor [K03156]
  TNFRSF1A (103072461): tumor necrosis factor receptor superfamily member 1A [K03158]
  TRAF2 (103088738): TNF receptor-associated factor 2 [K03173; EC 2.3.2.27]
  TRAF6 (103088795): TNF receptor-associated factor 6-like [K03175; EC 2.3.2.27]
  PPP3CC (103070526): serine/threonine-protein phosphatase 2B catalytic subunit gamma isoform isoform X1 [K04348; EC 3.1.3.16]
  PPP3CB (103088182): serine/threonine-protein phosphatase 2B catalytic subunit beta isoform isoform X1 [K04348; EC 3.1.3.16]
  PPP3CA (103090427): serine/threonine-protein phosphatase 2B catalytic subunit alpha isoform isoform X1 [K04348; EC 3.1.3.16]
  GRB2 (103079766): growth factor receptor-bound protein 2 isoform X1 [K04364]
  MAP2K1 (103082805): dual specificity mitogen-activated protein kinase kinase 1 isoform X1 [K04368; EC 2.7.12.2]
  MAPK1 (103070260): mitogen-activated protein kinase 1 isoform X1 [K04371; EC 2.7.11.24]
  MAPK3 (103075543): mitogen-activated protein kinase 3 [K04371; EC 2.7.11.24]
  103072956: uncharacterized protein LOC103072956 [K04379]
  FOS (103084433): proto-oncogene c-Fos isoform X1 [K04379]
  IL1A (103090247): interleukin-1 alpha [K04383]
  IL1R1 (103084028): interleukin 1 receptor type I [K04386]
  TGFBR2 (103077265): TGF-beta receptor type-2 isoform X1 [K04388; EC 2.7.11.30]
  RAC1 (103074749): ras-related C3 botulinum toxin substrate 1 isoform X1 [K04392]
  TAB1 (103084128): TGF-beta-activated kinase 1 and MAP3K7-binding protein 1 [K04403]
  TAB2 (103074334): TGF-beta-activated kinase 1 and MAP3K7-binding protein 2 [K04404]
  MAP3K7 (103075340): mitogen-activated protein kinase kinase kinase 7-like isoform X1 [K04427; EC 2.7.11.25]
  MAP2K7 (103091499): dual specificity mitogen-activated protein kinase kinase 7 isoform X1 [K04431; EC 2.7.12.2]
  103081641: LOW QUALITY PROTEIN: dual specificity mitogen-activated protein kinase kinase 6-like [K04433; EC 2.7.12.2]
  MAPK10 (103078792): mitogen-activated protein kinase 10 isoform X1 [K04440; EC 2.7.11.24]
  MAPK8 (103084630): mitogen-activated protein kinase 8 isoform X1 [K04440; EC 2.7.11.24]
  MAPK9 (103087676): mitogen-activated protein kinase 9 isoform X1 [K04440; EC 2.7.11.24]
  MAPK12 (103077530): mitogen-activated protein kinase 12 [K04441; EC 2.7.11.24]
  MAPK14 (103078049): mitogen-activated protein kinase 14 isoform X1 [K04441; EC 2.7.11.24]
  MAPK13 (103078710): mitogen-activated protein kinase 13 [K04441; EC 2.7.11.24]
  MAPK11 (103083209): mitogen-activated protein kinase 11 [K04441; EC 2.7.11.24]
  NFATC1 (103081110): nuclear factor of activated T-cells, cytoplasmic 1 [K04446]
  JUN (103071861): transcription factor AP-1 [K04448]
  JUND (103085721): transcription factor jun-D [K04449]
  AKT3 (103068921): RAC-gamma serine/threonine-protein kinase isoform X1 [K04456; EC 2.7.11.1]
  AKT1 (103076365): RAC-alpha serine/threonine-protein kinase isoform X1 [K04456; EC 2.7.11.1]
  AKT2 (103084975): RAC-beta serine/threonine-protein kinase isoform X1 [K04456; EC 2.7.11.1]
  MAP3K14 (103082490): mitogen-activated protein kinase kinase kinase 14 [K04466; EC 2.7.11.25]
  CHUK (103085220): inhibitor of nuclear factor kappa-B kinase subunit alpha [K04467; EC 2.7.11.10]
  NFKB2 (103076968): nuclear factor NF-kappa-B p100 subunit isoform X1 [K04469]
  FOSL1 (103083240): fos-related antigen 1 [K04502]
  IL1B (103090784): interleukin-1 beta [K04519]
  CALCR (103076900): calcitonin receptor [K04576]
  TGFBR1 (103071954): LOW QUALITY PROTEIN: TGF-beta receptor type-1 [K04674; EC 2.7.11.30]
  IFNG (103085542): interferon gamma [K04687]
  IRF9 (103069880): interferon regulatory factor 9 [K04693]
  SOCS1 (103089381): suppressor of cytokine signaling 1 [K04694]
  SOCS3 (103071774): suppressor of cytokine signaling 3 [K04696]
  NFKBIA (103069029): NF-kappa-B inhibitor alpha [K04734]
  RELA (103087304): transcription factor p65 isoform X1 [K04735]
  ITPR1 (103079294): inositol 1,4,5-trisphosphate receptor type 1 isoform X1 [K04958]
  ITPR2 (103078697): inositol 1,4,5-trisphosphate receptor type 2 [K04959]
  ITPR3 (103070387): inositol 1,4,5-trisphosphate receptor type 3 [K04960]
  IFNAR1 (103068842): interferon alpha/beta receptor 1 [K05130]
  IFNAR2 (103069127): LOW QUALITY PROTEIN: interferon alpha/beta receptor 2 [K05131]
  IFNGR1 (103082113): LOW QUALITY PROTEIN: interferon gamma receptor 1 [K05132]
  IFNGR2 (103081741): LOW QUALITY PROTEIN: interferon gamma receptor 2 [K05133]
  TNFRSF11A (103084330): tumor necrosis factor receptor superfamily member 11A [K05147]
  TNFRSF11B (103078166): tumor necrosis factor receptor superfamily member 11B [K05148]
  IFNB1 (103073772): interferon beta-2-like [K05415]
  CSF1 (103077876): macrophage colony-stimulating factor 1 isoform X1 [K05453]
  TNFSF11 (103074658): tumor necrosis factor ligand superfamily member 11 [K05473]
  FYN (103071829): tyrosine-protein kinase Fyn isoform X1 [K05703; EC 2.7.10.2]
  ATP2A2 (103068766): LOW QUALITY PROTEIN: sarcoplasmic/endoplasmic reticulum calcium ATPase 2 [K05853; EC 7.2.2.10]
  ATP2A3 (103074209): sarcoplasmic/endoplasmic reticulum calcium ATPase 3 isoform X1 [K05853; EC 7.2.2.10]
  ATP2A1 (103082480): sarcoplasmic/endoplasmic reticulum calcium ATPase 1 isoform X1 [K05853; EC 7.2.2.10]
  SYK (103079796): tyrosine-protein kinase SYK isoform X1 [K05855; EC 2.7.10.2]
  LCK (103069516): tyrosine-protein kinase Lck isoform X1 [K05856; EC 2.7.10.2]
  PLCG2 (103070997): 1-phosphatidylinositol 4,5-bisphosphate phosphodiesterase gamma-2 isoform X1 [K05859; EC 3.1.4.11]
  CAMK4 (103081119): calcium/calmodulin-dependent protein kinase type IV [K05869; EC 2.7.11.17]
  CREB1 (103075978): cyclic AMP-responsive element-binding protein 1 [K05870]
  PPP3R1 (103068473): calcineurin subunit B type 1 [K06268]
  PPP3R2 (103078845): LOW QUALITY PROTEIN: calcineurin subunit B type 2 [K06268]
  103068717: low affinity immunoglobulin gamma Fc region receptor III-like [K06463]
  103088193: low affinity immunoglobulin gamma Fc region receptor II-like [K06472]
  ITGB3 (103070292): integrin beta-3 isoform X1 [K06493]
  103069792: leukocyte immunoglobulin-like receptor subfamily B member 3-like [K06512]
  103086106: leukocyte immunoglobulin-like receptor subfamily A member 3-like [K06512]
  LILRB3 (103086390): leukocyte immunoglobulin-like receptor subfamily B member 3 [K06512]
  103086672: leukocyte immunoglobulin-like receptor subfamily B member 1-like [K06512]
  LILRA6 (103087792): leukocyte immunoglobulin-like receptor subfamily A member 6-like [K06512]
  103083900: signal-regulatory protein alpha/beta1/gamma [K06551]
  IKBKB (103088633): inhibitor of nuclear factor kappa-B kinase subunit beta [K07209; EC 2.7.11.10]
  IKBKG (103074882): NF-kappa-B essential modulator isoform X1 [K07210]
  LCP2 (103079539): lymphocyte cytosolic protein 2 [K07361]
  TEC (103077698): tyrosine-protein kinase Tec [K07364; EC 2.7.10.2]
  BTK (103086425): tyrosine-protein kinase BTK isoform X1 [K07370; EC 2.7.10.2]
  BLNK (103080489): B-cell linker protein isoform X1 [K07371]
  TYROBP (103077346): TYRO protein tyrosine kinase-binding protein isoform X1 [K07992]
  NOX1 (103087970): LOW QUALITY PROTEIN: NADPH oxidase 1 [K08008]
  CYBA (103090543): cytochrome b-245 light chain-like [K08009]
  NCF2 (103068860): neutrophil cytosol factor 2 isoform X1 [K08010]
  NCF1 (103072544): neutrophil cytosol factor 1 [K08011]
  NCF4 (103079940): neutrophil cytosol factor 4 [K08012]
  GAB2 (103079396): GRB2-associated-binding protein 2 [K08091]
  PPARG (103085722): peroxisome proliferator-activated receptor gamma isoform X1 [K08530]
  CYLD (103076921): LOW QUALITY PROTEIN: ubiquitin carboxyl-terminal hydrolase CYLD [K08601; EC 3.4.19.12]
  JUNB (103085209): transcription factor jun-B [K09028]
  FOSB (103074332): protein fosB isoform X1 [K09029]
  FOSL2 (103079751): fos-related antigen 2 isoform X1 [K09030]
  RELB (103080860): transcription factor RelB [K09253]
  SPI1 (103075166): transcription factor PU.1 isoform X1 [K09438]
  MITF (103074364): microphthalmia-associated transcription factor isoform X1 [K09455]
  JAK1 (103072682): tyrosine-protein kinase JAK1 [K11217; EC 2.7.10.2]
  TYK2 (103081332): non-receptor tyrosine-protein kinase TYK2 [K11219; EC 2.7.10.2]
  STAT1 (103069117): LOW QUALITY PROTEIN: signal transducer and activator of transcription 1-like [K11220]
  STAT2 (103081732): signal transducer and activator of transcription 2 isoform X1 [K11221]
  FCGR2B (103088736): low affinity immunoglobulin gamma Fc region receptor II-like [K12560]
  TGFB1 (103075846): transforming growth factor beta-1 isoform X1 [K13375]
  TGFB2 (103070826): transforming growth factor beta-2 isoform X1 [K13376]
  TREM2 (103068997): triggering receptor expressed on myeloid cells 2 [K14378]
  ACP5 (103070934): tartrate-resistant acid phosphatase type 5 [K14379; EC 3.1.3.2]
  FHL2 (103075285): four and a half LIM domains protein 2 [K14380]
  SQSTM1 (103086579): sequestosome-1 [K14381]
  NFATC2 (103083433): nuclear factor of activated T-cells, cytoplasmic 2 isoform X1 [K17332]
  TMEM64 (103084517): transmembrane protein 64 [K26770]

The pathway described above: Osteoclast differentiation - Lipotes vexillifer (Yangtze River dolphin)
KEGG pathway lve04380
Class: Organismal Systems > Development and regeneration
